# Riboflavin metabolism - Methanosarcina mangrovi
KEGG pathway mmaj00740
Organism: Methanosarcina mangrovi (Prokaryotes > Archaea > Methanobacteriota > Methanosarcina)
The steps and any description are KEGG's general ones. This genome's genes are matched to them by orthology.
Only part of this genome's gene assignments is listed here.
Class: Metabolism > Metabolism of cofactors and vitamins

Reactions
* 5-Amino-6-(1-D-ribitylamino)uracil + L-3,4-Dihydroxybutan-2-one 4-phosphate => 6,7-Dimethyl-8-(D-ribityl)lumazine. 5-Amino-6-(1-D-ribitylamino)uracil + L-3,4-Dihydroxybutan-2-one 4-phosphate <=> 6,7-Dimethyl-8-(D-ribityl)lumazine + 2 H2O + Orthophosphate (R04457, EC 2.5.1.78). Catalysed by 6,7-dimethyl-8-ribityllumazine synthase: ribH (ACSAZL_06860).
* 6,7-Dimethyl-8-(D-ribityl)lumazine => Riboflavin. 2 6,7-Dimethyl-8-(D-ribityl)lumazine <=> Riboflavin + 5-Amino-6-(1-D-ribitylamino)uracil (R00066, EC 2.5.1.9). Catalysed by riboflavin synthase: ribC (ACSAZL_06855).
